Phosphatidylglycerol biosynthesis in Butyrivibrio hungatei

Class: Phospholipid metabolism. Proteins placed by automatic annotation (unreviewed entries).

Sub-pathway: phosphatidylglycerol from CDP-diacylglycerol
Step 1 of 2: CDP-diacylglycerol--glycerol-3-phosphate 1-phosphatidyltransferase (EC 2.7.8.5). Genes: bhn_I1513 (A0A1D9P1T1), SAMN02910451_00004 (A0A1G5AA94)
  a CDP-1,2-diacyl-sn-glycerol + sn-glycerol 3-phosphate = a 1,2-diacyl-sn-glycero-3-phospho-(1'-sn-glycero-3'-phosphate) + CMP + H(+) [RHEA:12593]
